A KEGG organism pathway
Organism: Papilio polytes (common Mormon) (Eukaryotes > Animals > Insects > Lepidoptera)
Derived from the reference map by orthology, which does not show that the pathway is active here.

## Reaction sequence 1
1) Glycine => 5-Aminolevulinate. Succinyl-CoA + Glycine <=> 5-Aminolevulinate + CoA + CO2 (R00830, EC 2.3.1.37). Catalysed by 5-aminolevulinate synthase: Alas (106106061).
2) 5-Aminolevulinate => Porphobilinogen. 2 5-Aminolevulinate <=> Porphobilinogen + 2 H2O (R00036, EC 4.2.1.24). Catalysed by porphobilinogen synthase: Hsc70-3 (106107760).
3) Porphobilinogen => Hydroxymethylbilane. 4 Porphobilinogen + H2O <=> Hydroxymethylbilane + 4 Ammonia (R00084, EC 2.5.1.61). Catalysed by hydroxymethylbilane synthase: l(3)02640 (106108767).
4) Hydroxymethylbilane => Uroporphyrinogen III. Hydroxymethylbilane <=> Uroporphyrinogen III + H2O (R03165, EC 4.2.1.75). Catalysed by uroporphyrinogen-III synthase: Uros1 (106102173).
5) Uroporphyrinogen III => Coproporphyrinogen III. Uroporphyrinogen III <=> Coproporphyrinogen III + 4 CO2 (R03197, EC 4.1.1.37). Catalysed by uroporphyrinogen decarboxylase: Urod (106100607).
6) Coproporphyrinogen III => Protoporphyrinogen IX. Coproporphyrinogen III + Oxygen <=> Protoporphyrinogen IX + 2 CO2 + 2 H2O (R03220, EC 1.3.3.3). Catalysed by coproporphyrinogen III oxidase: Coprox (106103944).
7) Protoporphyrinogen IX => Protoporphyrin. Protoporphyrinogen IX + 3 Oxygen <=> Protoporphyrin + 3 Hydrogen peroxide (R03222, EC 1.3.3.4). Catalysed by protoporphyrinogen/coproporphyrinogen III oxidase: Ppox (106103524).
8) Protoporphyrin => Heme. Protoporphyrin + Fe2+ <=> Heme + 2 H+ (R00310, EC 4.98.1.1). Catalysed by protoporphyrin/coproporphyrin ferrochelatase: FeCH (106107977).

## Reaction sequence 2 (genes listed for only part of it)
1) L-Glutamyl-tRNA(Glu) => (S)-4-Amino-5-oxopentanoate. Reaction R04109. No gene is listed for this step.
2) (S)-4-Amino-5-oxopentanoate => 5-Aminolevulinate. Reaction R02272. No gene is listed for this step.
3) 5-Aminolevulinate => Porphobilinogen. Reaction R00036 (Hsc70-3), as in step 2 of reaction sequence 1.
4) Porphobilinogen => Hydroxymethylbilane. Reaction R00084 (l(3)02640), as in step 3 of reaction sequence 1.
5) Hydroxymethylbilane => Uroporphyrinogen III. Reaction R03165 (Uros1), as in step 4 of reaction sequence 1.
6) Uroporphyrinogen III => Coproporphyrinogen III. Reaction R03197 (Urod), as in step 5 of reaction sequence 1.
7) Coproporphyrinogen III => Coproporphyrin III. Coproporphyrinogen III + 3 Oxygen <=> Coproporphyrin III + 3 Hydrogen peroxide (R04178, EC 1.3.3.15). Catalysed by protoporphyrinogen/coproporphyrinogen III oxidase: Ppox.
8) Coproporphyrin III => Fe-coproporphyrin III. Fe-coproporphyrin III + 2 H+ <=> Coproporphyrin III + Fe2+ (R11329, EC 4.99.1.9). Catalysed by protoporphyrin/coproporphyrin ferrochelatase: FeCH.
9) Fe-coproporphyrin III => Heme. Reaction R11522. No gene is listed for this step.

## Further reactions
* L-Glutamate => L-Glutamyl-tRNA(Glu). tRNA(Glu) + L-Glutamate + ATP <=> L-Glutamyl-tRNA(Glu) + Diphosphate + AMP (R05578, EC 6.1.1.17). Catalysed by glutamyl-tRNA synthetase: GluRS-m (106111203); bifunctional glutamyl/prolyl-tRNA synthetase: GluProRS (106110422).
* Uroporphyrinogen I => Coproporphyrinogen I. Uroporphyrinogen I <=> Coproporphyrinogen I + 4 CO2 (R04972, EC 4.1.1.37). Catalysed by uroporphyrinogen decarboxylase: Urod.
* Heme <=> Biliverdin + Fe2+. Heme + 3 [Reduced NADPH---hemoprotein reductase] + 3 Oxygen <=> Biliverdin + CO + Fe2+ + 3 [Oxidized NADPH---hemoprotein reductase] + 3 H2O (R00311, EC 1.14.14.18). Catalysed by heme oxygenase 2: Ho (106103216).
* Fe2+ => Fe3+. Oxygen + 4 Fe2+ + 4 H+ <=> 4 Fe3+ + 2 H2O (R00078, EC 1.16.3.1). Catalysed by ferritin heavy chain: 106100706, Fer1HCH (106103923); frataxin: fh (106108360).
* Biliverdin => Bilirubin. Bilirubin + NAD+ <=> Biliverdin + NADH + H+ (R02391, EC 1.3.1.24). Catalysed by biliverdin reductase / flavin reductase: 106101151.
* Bilirubin => Bilirubin beta-diglucuronide. 2 UDP-glucuronate + Bilirubin <=> 2 UDP + Bilirubin beta-diglucuronide (R02389, EC 2.4.1.17). Catalysed by glucuronosyltransferase: 106099982, Ugt2 (106101192), 106103742, 106103761, 106103776, 106103781, 106103790, UGT47A1 (106103874), 106103998, 106104006, 106104025, 106104045, 106104122, 106104134, 106104149, 106104172, 106104180, UGT48C1 (106104205), 106104271, 106104272, 106104273, UGT44A1 (106104353), 106104398, 106104399, 106105288, 106105321, 106105332, 106105420, 106105580, 106105590, 106105602, Ugt37C1 (106108489), 106110141, 106111505, 106111623, 106111624.
* Bilirubin beta-diglucuronide => D-Urobilinogen. Bilirubin beta-diglucuronide + 2 H2O + 3 Reduced acceptor <=> D-Urobilinogen + 2 D-Glucuronate + 3 Acceptor (R04979, EC 3.2.1.31). Catalysed by beta-glucuronidase: 106108649.
* Biliverdin => Bilirubin. Bilirubin + NADP+ <=> Biliverdin + NADPH + H+ (R02393, EC 1.3.1.24). Catalysed by biliverdin reductase / flavin reductase: 106101151.
* Heme => Cytochrome c. Cytochrome c <=> Apocytochrome c + Heme (R02480, EC 4.4.1.17). Catalysed by cytochrome c heme-lyase: Cchl (106105568).
* Heme => Heme O. Heme + H2O + trans,trans-Farnesyl diphosphate <=> Heme O + Diphosphate (R07411, EC 2.5.1.141). Catalysed by heme o synthase: Cox10 (106104757).
* Heme O => Heme A. Heme O + H2O + 2 Acceptor <=> Heme A + 2 Reduced acceptor (R07412, EC 1.17.99.9). Catalysed by heme a synthase: 106109909.

## Other genes on the map
* 106104044: 2-hydroxyacylsphingosine 1-beta-galactosyltransferase-like

This pathway is Porphyrin metabolism - Papilio polytes (common Mormon).
KEGG pathway ppot00860
Class: Metabolism > Metabolism of cofactors and vitamins

Porphyrins are a group of chemical compounds with the backbone ring structure consisting of four linked pyrrole units. Metal complexes of porphyrins, as well as those of corrinoids with the one-carbon shorter ring structure, play important biological roles. They include iron-containing heme, magnesium-containing chlorophyll, nickel-containing coenzyme F430 and cobalt-containing cobamide (such as vitamin B12 coenzyme) as shown in this map.

## Modules complete in this genome
* Heme biosynthesis, animals and fungi, glycine => heme (M00868)
